Organism: Chlamydomonas reinhardtii
Source: MapMan bin assignment (PLAZA 5.0)

Genes assigned to this bin (1):
- CHLRE_11g467647v5 (uncharacterized protein)

MapMan bin: Protein homeostasis > ubiquitin-proteasome system > ubiquitin-fold protein deconjugation > RUB deconjugation > COP9 signalosome complex > component CSN6
Identifier: 19.2.3.3.1.6
Parent bin: Protein homeostasis > ubiquitin-proteasome system > ubiquitin-fold protein deconjugation > RUB deconjugation > COP9 signalosome complex
